Pathway: Vitamin B6 metabolism - Nocardioides pymetrozini R1-1
KEGG pathway npk00750
Organism: Nocardioides pymetrozini R1-1
Genes are placed on KEGG's reference pathway by orthology. The organism may not use every step.
Only part of this genome's gene assignments is listed here.
Class: Metabolism > Metabolism of cofactors and vitamins

[Reactions]
D-Ribose 5-phosphate + D-Glyceraldehyde 3-phosphate + L-Glutamine => Pyridoxal phosphate. D-Ribose 5-phosphate + D-Glyceraldehyde 3-phosphate + L-Glutamine <=> Pyridoxal phosphate + L-Glutamate + 3 H2O + Orthophosphate (R10089, EC 4.3.3.6). Catalysed by pyridoxal 5'-phosphate synthase pdxS subunit: pdxS (ACJ5H2_09415).
